EMBL GEMs Methyloceanibacter superfactus R 67175: NAD Metabolism
Organism: Methyloceanibacter superfactus R 67175
3 reactions and 2 genes.
The model file names no subsystems; reactions are grouped by the subsystem or pathway that their identifiers have in BiGG, VMH, KEGG or MetaCyc, so a group may be only a fragment of its pathway.

1. Nicotinamide ribonucleotide phosphohydrolase, EC 3.1.3.5
   H2O + NMN => Phosphate + N Ribosylnicotinamide C11H15N2O5  (cytosol)
   Genes: WP_069442020.1 or WP_083239035.1

2. Nucleotide phosphatase, EC 2.4.2.1
   H+ + Nicotinate + Alpha-D-Ribose 1-phosphate => Phosphate + Nicotinate D-ribonucleoside  (cytosol)

3. Nicotinate D-ribonucleotide synthase (ATP), EC 2.7.1.173
   ATP + Nicotinate D-ribonucleoside => ADP + H+ + Nicotinate D-ribonucleotide  (cytosol)
   Genes: WP_069442020.1 or WP_083239035.1

Genes: WP_069442020.1, WP_083239035.1